Organism: Corticimicrobacter populi. Proteins placed by automatic annotation (unreviewed entries).

Sub-pathway: UMP from uracil
Step 1 of 1: uracil phosphoribosyltransferase (EC 2.4.2.9). Genes: upp (DD235_09840, A0A2V1K0S3)
  UMP + diphosphate = 5-phospho-alpha-D-ribose 1-diphosphate + uracil [RHEA:13017]

Pathway: UMP biosynthesis via salvage pathway (pyrimidine metabolism) in Corticimicrobacter populi.
